# Camellia sinensis (part 2 of 4)

GH51
  CSL618_LOCUS29707 [CAL5422946.1]
GH63
  CSL618_LOCUS25207 (fragment) [CAL5415703.1]
  CSL618_LOCUS36153 (fragment) [CAL5437510.1]
  CSL618_LOCUS25227 (fragment) [CAL5415751.1]
  CSZJ_LOCUS6959 (fragment) [CAL5378067.1]
  CSL618_LOCUS25215 (fragment) [CAL5415725.1]
  CSL618_LOCUS36146 (fragment) [CAL5437496.1]
  CSL618_LOCUS36176 (fragment) [CAL5437556.1]
  CSL618_LOCUS25208 (fragment) [CAL5415707.1]
  CSL618_LOCUS36204 (fragment) [CAL5437612.1]
  CSL618_LOCUS25220 (fragment) [CAL5415737.1]
  CSL618_LOCUS25226 (fragment) [CAL5415749.1]
  CSL618_LOCUS36183 (fragment) [CAL5437570.1]
  CSL618_LOCUS36193 (fragment) [CAL5437590.1]
  CSL618_LOCUS25221 (fragment) [CAL5415739.1]
  CSZJ_LOCUS6960 (fragment) [CAL5378069.1]
  CSL618_LOCUS25209 (fragment) [CAL5415709.1]
  CSL618_LOCUS36175 (fragment) [CAL5437554.1]
  CSZJ_LOCUS6962 (fragment) [CAL5378073.1]
  CSL618_LOCUS36203 (fragment) [CAL5437610.1]
  CSL618_LOCUS36167 (fragment) [CAL5437538.1]
  CSL618_LOCUS27921 [CAL5421153.1]
GH77
  CSL618_LOCUS2085 [CAL5365542.1]
  CSZJ_LOCUS2014 [CAL5368756.1]
  CSZJ_LOCUS12395 (fragment) [CAL5389145.1]
  CSL618_LOCUS23075 (fragment) [CAL5411058.1]
GH79
  CSL618_LOCUS40897 [CAL5444955.1]
  CSZJ_LOCUS5132 [CAL5374566.1]
  CSL618_LOCUS17877 [CAL5400453.1]
  CSL618_LOCUS5206 [CAL5372313.1]
  CSL618_LOCUS37346 (fragment) [CAL5440179.1]
  CSL618_LOCUS17878 [CAL5400454.1]
  CSL618_LOCUS39363 [CAL5443415.1]
  CSL618_LOCUS24034 (fragment) [CAL5412024.1]
  CSL618_LOCUS33186 [CAL5430820.1]
  CSL618_LOCUS40440 (fragment) [CAL5444497.1]
  CSZJ_LOCUS8759 (fragment) [CAL5381682.1]
  CSL618_LOCUS7299 (fragment) [CAL5377266.1]
  CSZJ_LOCUS7257 (fragment) [CAL5378673.1]
GH81
  CSL618_LOCUS3032 [CAL5367451.1]
  CSZJ_LOCUS2962 [CAL5369712.1]
  CSZJ_LOCUS2959 [CAL5369708.1]
  CSL618_LOCUS3030 [CAL5367447.1]
  CSZJ_LOCUS4065 [CAL5372420.1]
  CSL618_LOCUS3027 [CAL5367439.1]
  CSZJ_LOCUS2960 [CAL5369709.1]
  CSZJ_LOCUS2961 [CAL5369711.1]
  CSL618_LOCUS4102 [CAL5370791.1]
GH85
  CSZJ_LOCUS839 [CAL5366410.1]
  CSL618_LOCUS884 [CAL5363924.1]
  CSL618_LOCUS26478 (fragment) [CAL5417323.1]
GH89
  CSZJ_LOCUS7685 (fragment) [CAL5379531.1]
  CSL618_LOCUS5316 [CAL5372535.1]
  CSZJ_LOCUS8857 [CAL5381880.1]
  CSL618_LOCUS9094 [CAL5380297.1]
  CSZJ_LOCUS5245 [CAL5374798.1]
GH95
  CSL618_LOCUS7484 [CAL5377454.1]
  CSL618_LOCUS7483 (fragment) [CAL5377453.1]
  CSZJ_LOCUS7430 [CAL5379023.1]
  CSZJ_LOCUS7429 [CAL5379019.1]
  CSL618_LOCUS36438 [CAL5438084.1]
  CSAJ_LOCUS35993 [CAL5358074.1]
  CSAJ_LOCUS7416 [CAL5329348.1]
  CSAJ_LOCUS7414 [CAL5329346.1]
GH100
  CSL618_LOCUS8212 [CAL5378526.1]
  CSZJ_LOCUS11646 [CAL5387692.1]
  CSL618_LOCUS35528 [CAL5436253.1]
  CSZJ_LOCUS317 [CAL5365361.1]
  CSL618_LOCUS10094 [CAL5382303.1]
  CSL618_LOCUS19448 [CAL5402033.1]
  CSL618_LOCUS26425 (fragment) [CAL5417270.1]
  CSL618_LOCUS24982 [CAL5415261.1]
  CSZJ_LOCUS302 [CAL5365329.1]
  CSL618_LOCUS19647 [CAL5402232.1]
  CSZJ_LOCUS306 (fragment) [CAL5365339.1]
  CSZJ_LOCUS304 (fragment) [CAL5365335.1]
  CSL618_LOCUS17204 (fragment) [CAL5399559.1]
  CSL618_LOCUS27596 [CAL5418449.1]
  CSL618_LOCUS21551 [CAL5407057.1]
  CSZJ_LOCUS310 (fragment) [CAL5365347.1]
  CSZJ_LOCUS12189 (fragment) [CAL5388786.1]
  CSZJ_LOCUS9871 [CAL5383176.1]
  CSZJ_LOCUS8131 [CAL5380424.1]
  CSL618_LOCUS328 [CAL5363367.1]
  CSL618_LOCUS11771 [CAL5385481.1]
GH116
  CSL618_LOCUS19177 [CAL5401760.1]
  CSL618_LOCUS25817 (fragment) [CAL5416657.1]
  CSL618_LOCUS26382 [CAL5417227.1]
GH123
  CSL618_LOCUS10527 (fragment) [CAL5383606.1]
  CSZJ_LOCUS10314 [CAL5385018.1]
GH146
  CSL618_LOCUS30717 (fragment) [CAL5426243.1]
  CSL618_LOCUS11874 (fragment) [CAL5385691.1]
  CSL618_LOCUS15351 (fragment) [CAL5394657.1]
  CSL618_LOCUS22903 (fragment) [CAL5410854.1]
  CSL618_LOCUS15334 (fragment) [CAL5394640.1]
  CSL618_LOCUS36327 [CAL5437860.1]
  CSL618_LOCUS15339 (fragment) [CAL5394642.1]
  CSL618_LOCUS30662 [CAL5426187.1]
GH152
  CSL618_LOCUS29363 [CAL5422600.1]
  CSL618_LOCUS3306 [CAL5367999.1]
  CSL618_LOCUS632 [CAL5363669.1]
  CSL618_LOCUS13191 [CAL5388339.1]
  CSL618_LOCUS32754 (fragment) [CAL5430370.1]
  CSZJ_LOCUS621 [CAL5365968.1]
  CSL618_LOCUS41210 [CAL5445268.1]
  CSL618_LOCUS38451 [CAL5442405.1]
  CSL618_LOCUS10541 [CAL5383620.1]
  CSZJ_LOCUS11345 [CAL5387088.1]
  CSL618_LOCUS10369 [CAL5383448.1]
  CSL618_LOCUS9191 [CAL5380491.1]
  CSL618_LOCUS3915 [CAL5370602.1]
  CSZJ_LOCUS2337 [CAL5369082.1]
  CSL618_LOCUS19678 [CAL5402263.1]
  CSZJ_LOCUS1559 [CAL5367854.1]
  CSL618_LOCUS27619 [CAL5418472.1]
  CSL618_LOCUS34280 [CAL5433022.1]
  CSL618_LOCUS37365 (fragment) [CAL5440217.1]
  CSZJ_LOCUS10160 [CAL5384708.1]
  CSZJ_LOCUS8972 [CAL5382110.1]
  CSL618_LOCUS22542 [CAL5408056.1]
  CSZJ_LOCUS7787 [CAL5379735.1]
  CSL618_LOCUS36956 (fragment) [CAL5439122.1]
  CSL618_LOCUS5363 [CAL5372631.1]
  CSZJ_LOCUS3239 [CAL5369991.1]
  CSZJ_LOCUS7014 [CAL5378181.1]
  CSZJ_LOCUS2338 [CAL5369083.1]
  CSL618_LOCUS7855 [CAL5377826.1]
  CSL618_LOCUS38450 [CAL5442403.1]
  CSZJ_LOCUS3853 [CAL5371990.1]
  CSZJ_LOCUS4547 [CAL5373390.1]
  CSL618_LOCUS1633 [CAL5364679.1]
  CSL618_LOCUS11544 [CAL5385025.1]
  CSL618_LOCUS4630 [CAL5371324.1]
  CSL618_LOCUS22543 (fragment) [CAL5408057.1]
  CSL618_LOCUS38452 [CAL5442407.1]
  CSZJ_LOCUS10328 [CAL5385048.1]
  CSL618_LOCUS19679 [CAL5402264.1]
  CSL618_LOCUS2413 [CAL5366201.1]
  CSZJ_LOCUS10161 [CAL5384710.1]
  CSL618_LOCUS10370 [CAL5383449.1]
  CSZJ_LOCUS5297 [CAL5374904.1]
  CSL618_LOCUS2412 [CAL5366199.1]
  CSL618_LOCUS7052 [CAL5377016.1]
  CSL618_LOCUS32817 [CAL5430433.1]
  CSL618_LOCUS27623 [CAL5418476.1]
  CSZJ_LOCUS12946 [CAL5389697.1]
  CSL618_LOCUS34281 [CAL5433024.1]
  CSL618_LOCUS34283 [CAL5433028.1]
GH188
  CSL618_LOCUS38255 [CAL5442009.1]
GHnc
  CSL618_LOCUS19837 [CAL5405044.1]
  CSL618_LOCUS25228 (fragment) [CAL5415753.1]
  CSZJ_LOCUS12451 [CAL5389200.1]
  CSL618_LOCUS10042 [CAL5382199.1]
  CSZJ_LOCUS9825 [CAL5383130.1]
GHnc+CBMnc
  CSL618_LOCUS24702 [CAL5412694.1]
GHnc+GHnc+GH3
  CSZJ_LOCUS10845 [CAL5386088.1]
GHnc+GT64
  CSL618_LOCUS373 [CAL5363412.1]
  CSZJ_LOCUS369 [CAL5365465.1]
GT1
  CSZJ_LOCUS3224 [CAL5369976.1]
  CSL618_LOCUS39067 (fragment) [CAL5443118.1]
  CSL618_LOCUS18104 [CAL5400681.1]
  CSL618_LOCUS34919 [CAL5435019.1]
  CSL618_LOCUS40685 (fragment) [CAL5444743.1]
  CSZJ_LOCUS11780 (fragment) [CAL5387960.1]
  CSL618_LOCUS26000 (fragment) [CAL5416840.1]
  CSL618_LOCUS14652 (fragment) [CAL5393957.1]
  CSL618_LOCUS31528 [CAL5427057.1]
  CSL618_LOCUS30835 [CAL5426361.1]
  CSL618_LOCUS30728 [CAL5426254.1]
  CSZJ_LOCUS4931 [CAL5374160.1]
  CSL618_LOCUS10191 [CAL5383269.1]
  CSL618_LOCUS25999 [CAL5416839.1]
  CSZJ_LOCUS3965 [CAL5372216.1]
  CSL618_LOCUS30683 [CAL5426209.1]
  CSL618_LOCUS31668 (fragment) [CAL5427197.1]
  CSL618_LOCUS25993 [CAL5416833.1]
  CSL618_LOCUS10987 (fragment) [CAL5384071.1]
  CSL618_LOCUS34273 (fragment) [CAL5433008.1]
  CSL618_LOCUS18386 [CAL5400965.1]
  CSZJ_LOCUS4840 [CAL5373978.1]
  CSZJ_LOCUS8264 (fragment) [CAL5380692.1]
  CSL618_LOCUS11173 (fragment) [CAL5384281.1]
  CSL618_LOCUS6626 [CAL5375161.1]
  CSL618_LOCUS29045 [CAL5422282.1]
  CSL618_LOCUS2906 [CAL5367199.1]
  CSL618_LOCUS13409 (fragment) [CAL5388781.1]
  CSZJ_LOCUS9376 [CAL5382674.1]
  CSL618_LOCUS10994 [CAL5384079.1]
  CSL618_LOCUS1129 [CAL5364171.1]
  CSZJ_LOCUS342 [CAL5365411.1]
  CSL618_LOCUS7732 [CAL5377703.1]
  CSL618_LOCUS31694 (fragment) [CAL5427224.1]
  CSZJ_LOCUS7408 [CAL5378977.1]
  CSL618_LOCUS11172 [CAL5384279.1]
  CSZJ_LOCUS6562 [CAL5376567.1]
  CSZJ_LOCUS1812 (fragment) [CAL5368364.1]
  CSZJ_LOCUS10768 (fragment) [CAL5385934.1]
  CSL618_LOCUS10995 (fragment) [CAL5384080.1]
  CSL618_LOCUS12099 [CAL5386143.1]
  CSL618_LOCUS34920 [CAL5435021.1]
  CSL618_LOCUS695 [CAL5363734.1]
  CSZJ_LOCUS8352 [CAL5380868.1]
  CSL618_LOCUS19056 (fragment) [CAL5401637.1]
  CSZJ_LOCUS1207 (fragment) [CAL5367148.1]
  CSZJ_LOCUS10777 (fragment) [CAL5385952.1]
  CSZJ_LOCUS7382 [CAL5378925.1]
  CSL618_LOCUS40684 (fragment) [CAL5444742.1]
  CSL618_LOCUS10974 [CAL5384059.1]
  CSL618_LOCUS3295 [CAL5367979.1]
  CSL618_LOCUS875 [CAL5363915.1]
  CSL618_LOCUS29962 [CAL5423240.1]
  CSL618_LOCUS340 (fragment) [CAL5363379.1]
  CSZJ_LOCUS11782 [CAL5387964.1]
  CSL618_LOCUS28173 [CAL5421406.1]
  CSL618_LOCUS1169 [CAL5364211.1]
  CSZJ_LOCUS1208 [CAL5367154.1]
  CSL618_LOCUS12951 (fragment) [CAL5387859.1]
  CSZJ_LOCUS10769 [CAL5385936.1]
  CSL618_LOCUS32755 [CAL5430371.1]
  CSL618_LOCUS17018 [CAL5399185.1]
  CSL618_LOCUS18482 (fragment) [CAL5401062.1]
  CSZJ_LOCUS4969 (fragment) [CAL5374236.1]
  CSZJ_LOCUS13136 [CAL5389888.1]
  CSL618_LOCUS15652 (fragment) [CAL5394960.1]
  CSZJ_LOCUS340 [CAL5365407.1]
  CSL618_LOCUS683 [CAL5363722.1]
  CSL618_LOCUS18702 [CAL5401282.1]
  CSL618_LOCUS31667 (fragment) [CAL5427196.1]
  CSL618_LOCUS18381 [CAL5400959.1]
  CSL618_LOCUS10992 (fragment) [CAL5384077.1]
  CSL618_LOCUS31696 [CAL5427226.1]
  CSZJ_LOCUS335 (fragment) [CAL5365397.1]
  CSZJ_LOCUS12631 [CAL5389382.1]
  CSL618_LOCUS12205 (fragment) [CAL5386355.1]
  CSZJ_LOCUS13131 [CAL5389884.1]
  CSZJ_LOCUS1209 [CAL5367156.1]
  CSL618_LOCUS11986 [CAL5385915.1]
  CSL618_LOCUS40989 [CAL5445047.1]
  CSL618_LOCUS18382 [CAL5400961.1]
  CSZJ_LOCUS7388 [CAL5378937.1]
  CSL618_LOCUS3162 [CAL5367711.1]
  CSZJ_LOCUS336 [CAL5365399.1]
  CSL618_LOCUS18100 [CAL5400677.1]
  CSL618_LOCUS29036 [CAL5422273.1]
  CSL618_LOCUS38327 (fragment) [CAL5442157.1]
  CSL618_LOCUS336 [CAL5363375.1]
  CSL618_LOCUS15654 [CAL5394963.1]
  CSL618_LOCUS5192 [CAL5372285.1]
  CSL618_LOCUS26011 [CAL5416851.1]
  CSL618_LOCUS30836 [CAL5426362.1]
  CSL618_LOCUS15181 (fragment) [CAL5394488.1]
  CSZJ_LOCUS9972 [CAL5384328.1]
  CSL618_LOCUS15183 [CAL5394489.1]
  CSL618_LOCUS10975 (fragment) [CAL5384060.1]
  CSL618_LOCUS11486 [CAL5384909.1]
  CSZJ_LOCUS11279 [CAL5386956.1]
  CSL618_LOCUS11980 [CAL5385903.1]
  CSZJ_LOCUS11897 [CAL5388194.1]
  CSL618_LOCUS3131 [CAL5367649.1]
  CSZJ_LOCUS9361 [CAL5382659.1]
  CSL618_LOCUS12867 [CAL5387689.1]
  CSL618_LOCUS7640 [CAL5377611.1]
  CSZJ_LOCUS4944 [CAL5374186.1]
  CSL618_LOCUS5194 (fragment) [CAL5372289.1]
  CSL618_LOCUS4896 [CAL5371691.1]
  CSL618_LOCUS29963 [CAL5423242.1]
  CSL618_LOCUS17563 (fragment) [CAL5400137.1]
  CSZJ_LOCUS3070 [CAL5369821.1]
  CSL618_LOCUS10977 [CAL5384062.1]
  CSZJ_LOCUS11065 (fragment) [CAL5386528.1]
  CSL618_LOCUS29040 [CAL5422277.1]
  CSL618_LOCUS33821 [CAL5432098.1]
  CSL618_LOCUS9608 [CAL5381325.1]
  CSL618_LOCUS4893 [CAL5371685.1]
  CSL618_LOCUS30730 [CAL5426256.1]
  CSL618_LOCUS9613 [CAL5381335.1]
  CSL618_LOCUS30682 [CAL5426208.1]
  CSZJ_LOCUS6565 [CAL5376570.1]
  CSZJ_LOCUS10771 (fragment) [CAL5385940.1]
  CSZJ_LOCUS6954 (fragment) [CAL5378057.1]
  CSL618_LOCUS31525 [CAL5427054.1]
  CSL618_LOCUS10990 [CAL5384075.1]
  CSL618_LOCUS34274 (fragment) [CAL5433010.1]
  CSL618_LOCUS31527 (fragment) [CAL5427056.1]
  CSL618_LOCUS30684 [CAL5426210.1]
  CSZJ_LOCUS11894 [CAL5388188.1]
  CSZJ_LOCUS9368 [CAL5382666.1]
  CSZJ_LOCUS6560 (fragment) [CAL5376565.1]
  CSL618_LOCUS1876 [CAL5365124.1]
  CSL618_LOCUS21368 [CAL5406874.1]
  CSL618_LOCUS4013 [CAL5370701.1]
  CSL618_LOCUS26761 [CAL5417608.1]
  CSL618_LOCUS15536 [CAL5394843.1]
  CSZJ_LOCUS3992 [CAL5372270.1]
  CSL618_LOCUS343 [CAL5363382.1]
  CSZJ_LOCUS4814 (fragment) [CAL5373926.1]
  CSL618_LOCUS31693 [CAL5427223.1]
  CSZJ_LOCUS678 [CAL5366086.1]
  CSL618_LOCUS7442 (fragment) [CAL5377411.1]
  CSL618_LOCUS38666 [CAL5442715.1]
  CSZJ_LOCUS10784 (fragment) [CAL5385966.1]
  CSZJ_LOCUS327 [CAL5365377.1]
  CSL618_LOCUS29041 (fragment) [CAL5422278.1]
  CSL618_LOCUS26004 (fragment) [CAL5416842.1]
  CSL618_LOCUS1397 [CAL5364440.1]
  CSL618_LOCUS19191 (fragment) [CAL5401774.1]
  CSZJ_LOCUS328 [CAL5365379.1]
  CSL618_LOCUS29965 [CAL5423246.1]
GT1
  CSZJ_LOCUS1906 (fragment) [CAL5368552.1]
  CSL618_LOCUS694 (fragment) [CAL5363732.1]
  CSL618_LOCUS15182 (fragment) [CAL5394487.1]
  CSL618_LOCUS15660 [CAL5394968.1]
  CSL618_LOCUS7849 [CAL5377820.1]
  CSZJ_LOCUS9362 [CAL5382660.1]
  CSL618_LOCUS25996 [CAL5416836.1]
  CSL618_LOCUS29046 [CAL5422283.1]
  CSZJ_LOCUS3066 [CAL5369817.1]
  CSL618_LOCUS21920 [CAL5407429.1]
  CSL618_LOCUS7728 [CAL5377699.1]
  CSL618_LOCUS10976 (fragment) [CAL5384061.1]
  CSL618_LOCUS31262 (fragment) [CAL5426790.1]
  CSZJ_LOCUS2858 [CAL5369609.1]
  CSL618_LOCUS687 [CAL5363726.1]
  CSZJ_LOCUS6563 (fragment) [CAL5376568.1]
  CSL618_LOCUS9609 [CAL5381327.1]
  CSL618_LOCUS688 [CAL5363727.1]
  CSZJ_LOCUS3990 (fragment) [CAL5372266.1]
  CSL618_LOCUS23345 [CAL5411330.1]
  CSZJ_LOCUS1811 [CAL5368362.1]
  CSL618_LOCUS7441 [CAL5377410.1]
  CSL618_LOCUS10412 (fragment) [CAL5383491.1]
  CSL618_LOCUS15534 [CAL5394841.1]
  CSL618_LOCUS1395 [CAL5364438.1]
  CSZJ_LOCUS11784 [CAL5387968.1]
  CSL618_LOCUS693 (fragment) [CAL5363731.1]
  CSL618_LOCUS32600 [CAL5430216.1]
  CSL618_LOCUS11985 [CAL5385911.1]
  CSL618_LOCUS31531 (fragment) [CAL5427060.1]
  CSL618_LOCUS30834 [CAL5426360.1]
  CSL618_LOCUS1279 [CAL5364324.1]
  CSL618_LOCUS9611 [CAL5381331.1]
  CSL618_LOCUS26010 [CAL5416850.1]
  CSZJ_LOCUS2856 [CAL5369607.1]
  CSL618_LOCUS26009 [CAL5416849.1]
  CSL618_LOCUS23106 (fragment) [CAL5411090.1]
  CSL618_LOCUS23347 [CAL5411333.1]
  CSL618_LOCUS13405 [CAL5388773.1]
  CSL618_LOCUS15531 [CAL5394838.1]
  CSL618_LOCUS5010 [CAL5371921.1]
  CSZJ_LOCUS10242 [CAL5384874.1]
  CSL618_LOCUS30664 (fragment) [CAL5426190.1]
  CSZJ_LOCUS8020 [CAL5380200.1]
  CSL618_LOCUS31268 [CAL5426796.1]
  CSZJ_LOCUS10782 (fragment) [CAL5385962.1]
  CSL618_LOCUS6621 [CAL5375151.1]
  CSL618_LOCUS342 (fragment) [CAL5363381.1]
  CSZJ_LOCUS10473 [CAL5385338.1]
  CSL618_LOCUS18384 [CAL5400963.1]
  CSL618_LOCUS7731 [CAL5377702.1]
  CSL618_LOCUS345 [CAL5363384.1]
  CSZJ_LOCUS11015 [CAL5386428.1]
  CSL618_LOCUS7435 [CAL5377404.1]
  CSL618_LOCUS13408 [CAL5388779.1]
  CSL618_LOCUS18110 [CAL5400687.1]
  CSZJ_LOCUS10766 (fragment) [CAL5385930.1]
  CSL618_LOCUS5024 [CAL5371949.1]
  CSL618_LOCUS347 [CAL5363386.1]
  CSL618_LOCUS12865 [CAL5387683.1]
  CSL618_LOCUS10985 (fragment) [CAL5384070.1]
  CSL618_LOCUS30665 (fragment) [CAL5426191.1]
  CSL618_LOCUS9606 [CAL5381321.1]
  CSL618_LOCUS29967 [CAL5423250.1]
  CSL618_LOCUS13402 (fragment) [CAL5388767.1]
  CSL618_LOCUS3136 (fragment) [CAL5367659.1]
  CSL618_LOCUS13401 (fragment) [CAL5388765.1]
  CSZJ_LOCUS11783 [CAL5387966.1]
  CSL618_LOCUS40983 (fragment) [CAL5445041.1]
  CSL618_LOCUS29037 [CAL5422274.1]
  CSL618_LOCUS4037 [CAL5370726.1]
  CSZJ_LOCUS10775 (fragment) [CAL5385948.1]
  CSL618_LOCUS11291 (fragment) [CAL5384517.1]
  CSL618_LOCUS346 [CAL5363385.1]
  CSL618_LOCUS10980 [CAL5384065.1]
  CSL618_LOCUS15452 [CAL5394759.1]
  CSZJ_LOCUS3069 (fragment) [CAL5369820.1]
  CSZJ_LOCUS3301 [CAL5370054.1]
  CSL618_LOCUS1281 [CAL5364326.1]
  CSL618_LOCUS26619 (fragment) [CAL5417466.1]
  CSZJ_LOCUS3067 (fragment) [CAL5369818.1]
  CSZJ_LOCUS674 [CAL5366078.1]
  CSZJ_LOCUS330 (fragment) [CAL5365383.1]
  CSZJ_LOCUS10790 [CAL5385978.1]
  CSL618_LOCUS16845 [CAL5398839.1]
  CSZJ_LOCUS7672 (fragment) [CAL5379505.1]
  CSL618_LOCUS26955 (fragment) [CAL5417804.1]
  CSL618_LOCUS1877 (fragment) [CAL5365126.1]
  CSL618_LOCUS10978 (fragment) [CAL5384063.1]
  CSZJ_LOCUS4929 [CAL5374156.1]
  CSL618_LOCUS26005 (fragment) [CAL5416843.1]
  CSZJ_LOCUS11900 [CAL5388200.1]
  CSZJ_LOCUS1112 [CAL5366958.1]
  CSL618_LOCUS685 [CAL5363724.1]
  CSL618_LOCUS18383 [CAL5400962.1]
  CSZJ_LOCUS5118 [CAL5374538.1]
  CSL618_LOCUS20401 [CAL5405902.1]
  CSZJ_LOCUS341 (fragment) [CAL5365409.1]
  CSZJ_LOCUS10781 (fragment) [CAL5385960.1]
  CSL618_LOCUS10981 (fragment) [CAL5384066.1]
  CSL618_LOCUS29970 [CAL5423256.1]
  CSL618_LOCUS341 (fragment) [CAL5363380.1]
  CSL618_LOCUS29101 [CAL5422338.1]
  CSZJ_LOCUS11788 [CAL5387974.1]
  CSL618_LOCUS3135 (fragment) [CAL5367657.1]
  CSL618_LOCUS40599 [CAL5444656.1]
  CSZJ_LOCUS331 [CAL5365385.1]
  CSL618_LOCUS3132 (fragment) [CAL5367651.1]
  CSZJ_LOCUS669 [CAL5366068.1]
  CSZJ_LOCUS3093 [CAL5369844.1]
  CSL618_LOCUS6618 [CAL5375145.1]
  CSL618_LOCUS7462 (fragment) [CAL5377432.1]
  CSZJ_LOCUS4844 [CAL5373986.1]
  CSZJ_LOCUS10779 (fragment) [CAL5385956.1]
  CSL618_LOCUS11243 [CAL5384421.1]
  CSZJ_LOCUS10787 [CAL5385972.1]
  CSL618_LOCUS17364 [CAL5399881.1]
  CSL618_LOCUS29986 [CAL5423288.1]
  CSL618_LOCUS29043 [CAL5422280.1]
  CSL618_LOCUS31533 [CAL5427062.1]
  CSL618_LOCUS8335 [CAL5378772.1]
  CSL618_LOCUS21107 (fragment) [CAL5406613.1]
  CSL618_LOCUS10190 [CAL5383268.1]
  CSL618_LOCUS13397 (fragment) [CAL5388757.1]
  CSL618_LOCUS6524 [CAL5374957.1]
  CSL618_LOCUS10683 [CAL5383764.1]
  CSL618_LOCUS33822 [CAL5432100.1]
  CSZJ_LOCUS10783 (fragment) [CAL5385964.1]
  CSL618_LOCUS26013 [CAL5416853.1]
  CSL618_LOCUS27574 (fragment) [CAL5418426.1]
  CSZJ_LOCUS7673 [CAL5379507.1]
  CSL618_LOCUS37156 [CAL5439799.1]
  CSL618_LOCUS40985 [CAL5445043.1]
  CSL618_LOCUS38615 [CAL5442664.1]
  CSZJ_LOCUS11014 (fragment) [CAL5386422.1]
  CSL618_LOCUS15655 [CAL5394961.1]
  CSL618_LOCUS11981 [CAL5385905.1]
  CSL618_LOCUS26287 [CAL5417131.1]
  CSZJ_LOCUS672 [CAL5366074.1]
  CSL618_LOCUS26007 [CAL5416847.1]
  CSL618_LOCUS21366 [CAL5406872.1]
  CSZJ_LOCUS3806 [CAL5371896.1]
  CSZJ_LOCUS10780 (fragment) [CAL5385958.1]
  CSL618_LOCUS12868 [CAL5387691.1]
  CSL618_LOCUS33818 [CAL5432092.1]
  CSL618_LOCUS9569 [CAL5381247.1]
  CSZJ_LOCUS10770 (fragment) [CAL5385938.1]
  CSL618_LOCUS29968 [CAL5423252.1]
  CSZJ_LOCUS4842 [CAL5373982.1]
  CSL618_LOCUS31526 [CAL5427055.1]
GT1
  CSZJ_LOCUS7387 (fragment) [CAL5378935.1]
  CSL618_LOCUS9615 [CAL5381339.1]
  CSZJ_LOCUS10474 (fragment) [CAL5385342.1]
  CSL618_LOCUS26014 [CAL5416854.1]
  CSZJ_LOCUS9365 [CAL5382663.1]
  CSL618_LOCUS21923 (fragment) [CAL5407431.1]
  CSL618_LOCUS10982 (fragment) [CAL5384067.1]
  CSL618_LOCUS12866 [CAL5387687.1]
  CSL618_LOCUS36434 [CAL5438076.1]
  CSL618_LOCUS4036 (fragment) [CAL5370725.1]
  CSL618_LOCUS9605 [CAL5381319.1]
  CSL618_LOCUS10036 [CAL5382185.1]
  CSL618_LOCUS21881 [CAL5407389.1]
  CSZJ_LOCUS1815 [CAL5368370.1]
  CSL618_LOCUS1130 (fragment) [CAL5364172.1]
  CSL618_LOCUS1884 (fragment) [CAL5365140.1]
  CSZJ_LOCUS1330 [CAL5367396.1]
  CSL618_LOCUS31397 [CAL5426925.1]
  CSL618_LOCUS9570 (fragment) [CAL5381249.1]
  CSL618_LOCUS9612 [CAL5381333.1]
  CSZJ_LOCUS9971 [CAL5384326.1]
  CSL618_LOCUS18023 [CAL5400600.1]
  CSL618_LOCUS10997 [CAL5384083.1]
  CSL618_LOCUS3872 [CAL5370559.1]
  CSL618_LOCUS33820 (fragment) [CAL5432096.1]
  CSL618_LOCUS31731 [CAL5427261.1]
  CSZJ_LOCUS10789 [CAL5385976.1]
  CSL618_LOCUS7794 (fragment) [CAL5377765.1]
  CSZJ_LOCUS9359 [CAL5382657.1]
  CSZJ_LOCUS1329 [CAL5367392.1]
  CSZJ_LOCUS323 [CAL5365373.1]
  CSZJ_LOCUS7383 [CAL5378927.1]
  CSL618_LOCUS17665 [CAL5400239.1]
  CSL618_LOCUS18101 (fragment) [CAL5400678.1]
  CSL618_LOCUS13403 [CAL5388769.1]
  CSL618_LOCUS31267 (fragment) [CAL5426795.1]
  CSL618_LOCUS30663 [CAL5426189.1]
  CSL618_LOCUS23346 [CAL5411331.1]
  CSL618_LOCUS17663 [CAL5400237.1]
  CSL618_LOCUS5011 [CAL5371923.1]
  CSZJ_LOCUS10955 [CAL5386308.1]
  CSL618_LOCUS32602 (fragment) [CAL5430218.1]
  CSZJ_LOCUS9370 [CAL5382668.1]
  CSL618_LOCUS30426 (fragment) [CAL5425951.1]
  CSL618_LOCUS10685 [CAL5383766.1]
  CSL618_LOCUS689 [CAL5363728.1]
  CSL618_LOCUS31695 [CAL5427225.1]
  CSL618_LOCUS5190 (fragment) [CAL5372281.1]
  CSL618_LOCUS38672 [CAL5442721.1]
  CSL618_LOCUS13398 [CAL5388759.1]
  CSZJ_LOCUS297 (fragment) [CAL5365321.1]
  CSL618_LOCUS2908 [CAL5367203.1]
  CSL618_LOCUS17363 (fragment) [CAL5399877.1]
  CSL618_LOCUS1124 [CAL5364166.1]
  CSL618_LOCUS37363 [CAL5440213.1]
  CSL618_LOCUS6622 [CAL5375153.1]
  CSL618_LOCUS7436 [CAL5377405.1]
  CSL618_LOCUS16782 [CAL5398711.1]
  CSL618_LOCUS33819 [CAL5432094.1]
  CSZJ_LOCUS679 [CAL5366088.1]
  CSZJ_LOCUS12630 [CAL5389381.1]
  CSZJ_LOCUS337 (fragment) [CAL5365401.1]
  CSL618_LOCUS26950 [CAL5417799.1]
  CSL618_LOCUS3134 [CAL5367655.1]
  CSL618_LOCUS15186 [CAL5394492.1]
  CSZJ_LOCUS12015 (fragment) [CAL5388430.1]
  CSZJ_LOCUS1072 [CAL5366878.1]
  CSL618_LOCUS8095 (fragment) [CAL5378292.1]
  CSL618_LOCUS33328 [CAL5431104.1]
  CSL618_LOCUS15451 [CAL5394758.1]
  CSZJ_LOCUS6581 (fragment) [CAL5376586.1]
  CSZJ_LOCUS5119 [CAL5374540.1]
  CSZJ_LOCUS10776 (fragment) [CAL5385950.1]
  CSL618_LOCUS15656 (fragment) [CAL5394964.1]
  CSL618_LOCUS15454 [CAL5394761.1]
  CSL618_LOCUS29039 [CAL5422276.1]
  CSZJ_LOCUS333 (fragment) [CAL5365389.1]
  CSZJ_LOCUS10763 [CAL5385924.1]
  CSZJ_LOCUS324 [CAL5365375.1]
  CSL618_LOCUS15659 [CAL5394967.1]
  CSZJ_LOCUS829 [CAL5366390.1]
  CSL618_LOCUS11979 [CAL5385901.1]
  CSL618_LOCUS30089 [CAL5423496.1]
  CSL618_LOCUS15187 [CAL5394493.1]
  CSL618_LOCUS334 [CAL5363373.1]
  CSL618_LOCUS10996 (fragment) [CAL5384081.1]
  CSL618_LOCUS21108 (fragment) [CAL5406614.1]
  CSL618_LOCUS29966 [CAL5423248.1]
  CSL618_LOCUS26951 [CAL5417800.1]
  CSL618_LOCUS26006 [CAL5416844.1]
  CSL618_LOCUS11242 (fragment) [CAL5384419.1]
  CSL618_LOCUS6624 [CAL5375157.1]
  CSL618_LOCUS40984 (fragment) [CAL5445042.1]
  CSL618_LOCUS18319 [CAL5400898.1]
  CSZJ_LOCUS7386 (fragment) [CAL5378933.1]
  CSL618_LOCUS25995 [CAL5416835.1]
  CSZJ_LOCUS10785 (fragment) [CAL5385968.1]
  CSZJ_LOCUS4809 (fragment) [CAL5373916.1]
  CSZJ_LOCUS9360 [CAL5382658.1]
  CSL618_LOCUS4922 [CAL5371747.1]
  CSL618_LOCUS26762 (fragment) [CAL5417613.1]
  CSL618_LOCUS30727 (fragment) [CAL5426253.1]
  CSL618_LOCUS10989 [CAL5384074.1]
  CSL618_LOCUS26012 [CAL5416852.1]
  CSZJ_LOCUS12605 (fragment) [CAL5389356.1]
  CSL618_LOCUS4923 [CAL5371745.1]
  CSZJ_LOCUS4806 [CAL5373910.1]
  CSL618_LOCUS28678 [CAL5421914.1]
  CSL618_LOCUS29470 (fragment) [CAL5422707.1]
  CSL618_LOCUS40641 [CAL5444698.1]
  CSZJ_LOCUS3068 (fragment) [CAL5369819.1]
  CSL618_LOCUS18106 [CAL5400683.1]
  CSZJ_LOCUS3966 [CAL5372218.1]
  CSZJ_LOCUS6559 (fragment) [CAL5376564.1]
  CSZJ_LOCUS3094 [CAL5369845.1]
  CSL618_LOCUS5195 [CAL5372291.1]
  CSZJ_LOCUS5117 (fragment) [CAL5374536.1]
  CSL618_LOCUS18917 [CAL5401498.1]
  CSZJ_LOCUS12629 (fragment) [CAL5389380.1]
  CSL618_LOCUS26953 [CAL5417802.1]
  CSZJ_LOCUS7666 [CAL5379493.1]
  CSL618_LOCUS9610 (fragment) [CAL5381329.1]
  CSZJ_LOCUS9749 [CAL5383054.1]
  CSL618_LOCUS40987 [CAL5445045.1]
  CSL618_LOCUS27075 (fragment) [CAL5417925.1]
  CSL618_LOCUS3164 [CAL5367715.1]
  CSZJ_LOCUS12628 [CAL5389379.1]
  CSL618_LOCUS18731 [CAL5401312.1]
  CSZJ_LOCUS10954 (fragment) [CAL5386306.1]
  CSL618_LOCUS335 (fragment) [CAL5363374.1]
  CSZJ_LOCUS12018 (fragment) [CAL5388436.1]
  CSL618_LOCUS21919 [CAL5407427.1]
  CSZJ_LOCUS4811 [CAL5373920.1]
  CSL618_LOCUS29971 [CAL5423258.1]
  CSZJ_LOCUS670 (fragment) [CAL5366070.1]
  CSL618_LOCUS9616 (fragment) [CAL5381341.1]
  CSZJ_LOCUS10773 (fragment) [CAL5385944.1]
  CSZJ_LOCUS3805 [CAL5371894.1]
  CSL618_LOCUS24470 (fragment) [CAL5412459.1]
  CSZJ_LOCUS1077 [CAL5366888.1]
  CSL618_LOCUS12093 [CAL5386131.1]
  CSZJ_LOCUS13137 [CAL5389889.1]
  CSZJ_LOCUS322 (fragment) [CAL5365371.1]
  CSL618_LOCUS8427 [CAL5378958.1]
  CSL618_LOCUS21922 [CAL5407430.1]
  CSL618_LOCUS26369 [CAL5417214.1]
  CSL618_LOCUS16606 (fragment) [CAL5398351.1]
  CSL618_LOCUS698 [CAL5363737.1]
  CSZJ_LOCUS7780 [CAL5379721.1]
  CSZJ_LOCUS2859 [CAL5369610.1]
GT1
  CSZJ_LOCUS10199 (fragment) [CAL5384786.1]
  CSL618_LOCUS15453 [CAL5394760.1]
  CSL618_LOCUS2909 [CAL5367207.1]
  CSL618_LOCUS25994 [CAL5416834.1]
  CSL618_LOCUS11174 [CAL5384283.1]
  CSZJ_LOCUS5120 [CAL5374542.1]
  CSZJ_LOCUS7675 [CAL5379511.1]
  CSZJ_LOCUS10788 [CAL5385974.1]
  CSL618_LOCUS18385 [CAL5400964.1]
  CSZJ_LOCUS334 [CAL5365391.1]
  CSL618_LOCUS12097 [CAL5386139.1]
  CSL618_LOCUS339 (fragment) [CAL5363378.1]
  CSL618_LOCUS25998 [CAL5416838.1]
  CSL618_LOCUS29969 (fragment) [CAL5423254.1]
  CSL618_LOCUS1980 (fragment) [CAL5365332.1]
  CSL618_LOCUS3873 [CAL5370560.1]
  CSL618_LOCUS35243 [CAL5435677.1]
  CSZJ_LOCUS332 (fragment) [CAL5365387.1]
  CSL618_LOCUS7733 [CAL5377704.1]
  CSZJ_LOCUS1332 [CAL5367398.1]
  CSL618_LOCUS10451 [CAL5383530.1]
  CSZJ_LOCUS7389 (fragment) [CAL5378939.1]
  CSL618_LOCUS18107 [CAL5400684.1]
  CSL618_LOCUS26954 [CAL5417803.1]
  CSL618_LOCUS10998 [CAL5384084.1]
  CSZJ_LOCUS343 [CAL5365413.1]
  CSL618_LOCUS18392 [CAL5400971.1]
  CSL618_LOCUS1280 [CAL5364325.1]
  CSZJ_LOCUS10950 [CAL5386298.1]
  CSZJ_LOCUS9378 [CAL5382676.1]
  CSL618_LOCUS684 [CAL5363723.1]
  CSL618_LOCUS25930 [CAL5416770.1]
  CSL618_LOCUS32899 [CAL5430516.1]
  CSL618_LOCUS28676 [CAL5421912.1]
  CSL618_LOCUS2016 (fragment) [CAL5365404.1]
  CSZJ_LOCUS4812 (fragment) [CAL5373922.1]
  CSL618_LOCUS15535 [CAL5394842.1]
  CSL618_LOCUS30956 [CAL5426482.1]
  CSL618_LOCUS13396 (fragment) [CAL5388755.1]
  CSL618_LOCUS4921 [CAL5371743.1]
  CSL618_LOCUS12441 (fragment) [CAL5386833.1]
  CSL618_LOCUS338 [CAL5363376.1]
  CSL618_LOCUS15906 [CAL5395216.1]
  CSZJ_LOCUS673 [CAL5366076.1]
  CSL618_LOCUS11982 (fragment) [CAL5385907.1]
  CSL618_LOCUS26003 (fragment) [CAL5416841.1]
  CSL618_LOCUS32601 (fragment) [CAL5430217.1]
  CSZJ_LOCUS9364 [CAL5382662.1]
  CSL618_LOCUS30677 [CAL5426203.1]
  CSL618_LOCUS15519 [CAL5394826.1]
  CSL618_LOCUS4035 (fragment) [CAL5370724.1]
  CSL618_LOCUS15915 [CAL5395225.1]
  CSZJ_LOCUS10772 (fragment) [CAL5385942.1]
  CSL618_LOCUS7793 (fragment) [CAL5377764.1]
  CSZJ_LOCUS10953 [CAL5386304.1]
  CSZJ_LOCUS9816 [CAL5383124.1]
GT1+GT1
  CSL618_LOCUS3137 (fragment) [CAL5367661.1]
  CSL618_LOCUS1881 (fragment) [CAL5365134.1]
  CSL618_LOCUS11176 (fragment) [CAL5384287.1]
  CSZJ_LOCUS10951 (fragment) [CAL5386300.1]
  CSL618_LOCUS34923 (fragment) [CAL5435027.1]
GT2
  CSL618_LOCUS15986 (fragment) [CAL5395296.1]
  CSL618_LOCUS19961 [CAL5405294.1]
  CSL618_LOCUS12049 [CAL5386043.1]
  CSL618_LOCUS362 [CAL5363401.1]
  CSL618_LOCUS30859 [CAL5426385.1]
  CSL618_LOCUS25565 [CAL5416404.1]
  CSZJ_LOCUS8939 [CAL5382044.1]
  CSZJ_LOCUS8938 [CAL5382042.1]
  CSL618_LOCUS39584 [CAL5443638.1]
  CSL618_LOCUS25564 [CAL5416403.1]
  CSL618_LOCUS13647 [CAL5392267.1]
  CSL618_LOCUS34485 (fragment) [CAL5433434.1]
  CSL618_LOCUS38695 (fragment) [CAL5442744.1]
  CSL618_LOCUS15989 (fragment) [CAL5395299.1]
  CSL618_LOCUS38691 (fragment) [CAL5442740.1]
  CSL618_LOCUS34494 (fragment) [CAL5433452.1]
  CSZJ_LOCUS10995 [CAL5386388.1]
  CSL618_LOCUS14850 [CAL5394156.1]
  CSL618_LOCUS23456 [CAL5411441.1]
  CSL618_LOCUS9160 [CAL5380429.1]
  CSL618_LOCUS30404 [CAL5425929.1]
  CSL618_LOCUS34493 (fragment) [CAL5433450.1]
  CSZJ_LOCUS597 [CAL5365924.1]
  CSZJ_LOCUS6870 [CAL5377889.1]
  CSZJ_LOCUS10057 [CAL5384498.1]
  CSL618_LOCUS15985 [CAL5395295.1]
  CSZJ_LOCUS12580 [CAL5389331.1]
  CSL618_LOCUS15982 [CAL5395292.1]
  CSL618_LOCUS1752 [CAL5364876.1]
  CSL618_LOCUS37404 [CAL5440295.1]
  CSL618_LOCUS1674 [CAL5364721.1]
  CSL618_LOCUS3344 [CAL5368079.1]
  CSZJ_LOCUS6368 [CAL5376373.1]
  CSL618_LOCUS31782 [CAL5427353.1]
  CSL618_LOCUS6396 [CAL5374701.1]
  CSL618_LOCUS20769 [CAL5406272.1]
  CSL618_LOCUS6913 [CAL5376876.1]
  CSL618_LOCUS25563 [CAL5416402.1]
  CSL618_LOCUS34627 [CAL5433718.1]
  CSL618_LOCUS10171 (fragment) [CAL5383249.1]
  CSL618_LOCUS33508 (fragment) [CAL5431468.1]
  CSL618_LOCUS13757 (fragment) [CAL5392491.1]
  CSL618_LOCUS23791 [CAL5411779.1]
  CSL618_LOCUS19584 (fragment) [CAL5402169.1]
  CSL618_LOCUS7753 (fragment) [CAL5377724.1]
  CSL618_LOCUS15998 (fragment) [CAL5395302.1]
  CSL618_LOCUS34484 (fragment) [CAL5433432.1]
  CSL618_LOCUS34489 (fragment) [CAL5433442.1]
  CSZJ_LOCUS10587 [CAL5385570.1]
  CSL618_LOCUS20790 (fragment) [CAL5406294.1]
  CSL618_LOCUS14738 [CAL5394044.1]
  CSL618_LOCUS27717 [CAL5418570.1]
  CSL618_LOCUS609 [CAL5363648.1]
  CSL618_LOCUS10807 [CAL5383892.1]
  CSL618_LOCUS26773 [CAL5417620.1]
  CSL618_LOCUS38698 [CAL5442748.1]
  CSZJ_LOCUS11851 [CAL5388102.1]
  CSL618_LOCUS15984 (fragment) [CAL5395294.1]
  CSL618_LOCUS24015 [CAL5412004.1]
  CSL618_LOCUS14737 [CAL5394043.1]
  CSL618_LOCUS27137 [CAL5417988.1]
  CSL618_LOCUS34490 (fragment) [CAL5433444.1]
  CSL618_LOCUS19959 [CAL5405290.1]
  CSL618_LOCUS11224 [CAL5384383.1]
  CSZJ_LOCUS357 [CAL5365441.1]
  CSZJ_LOCUS9940 [CAL5384262.1]
  CSL618_LOCUS12815 [CAL5387585.1]
  CSL618_LOCUS38694 (fragment) [CAL5442743.1]
  CSL618_LOCUS38697 (fragment) [CAL5442746.1]
  CSL618_LOCUS15775 [CAL5395084.1]
  CSL618_LOCUS33893 [CAL5432244.1]
  CSL618_LOCUS9161 [CAL5380431.1]
  CSL618_LOCUS22570 [CAL5408084.1]
  CSL618_LOCUS22627 (fragment) [CAL5410300.1]
  CSL618_LOCUS14851 [CAL5394157.1]
  CSL618_LOCUS24389 [CAL5412379.1]
  CSZJ_LOCUS1678 [CAL5368096.1]
  CSL618_LOCUS37901 [CAL5441291.1]
  CSZJ_LOCUS3278 (fragment) [CAL5370031.1]
  CSL618_LOCUS29085 (fragment) [CAL5422322.1]
  CSL618_LOCUS10273 [CAL5383352.1]
  CSL618_LOCUS38693 [CAL5442742.1]
  CSZJ_LOCUS1597 [CAL5367932.1]
  CSL618_LOCUS37059 (fragment) [CAL5439605.1]